MapMan bin: Protein homeostasis > ubiquitin-proteasome system > 26S proteasome > 20S core particle > assembly
Species: Cucumis sativus
Database: MapMan bin assignment (MapMan store resource 536)
Identifier: 19.2.5.1.3
Parent bin: Protein homeostasis > ubiquitin-proteasome system > 26S proteasome > 20S core particle
Child terms with annotated genes: Protein homeostasis > ubiquitin-proteasome system > 26S proteasome > 20S core particle > assembly > PAC1-PAC2 assembly chaperone dimer (2); Protein homeostasis > ubiquitin-proteasome system > 26S proteasome > 20S core particle > assembly > PAC3-PAC4 assembly chaperone dimer (2); Protein homeostasis > ubiquitin-proteasome system > 26S proteasome > 20S core particle > assembly > assembly factor (UMP1) (1); Protein homeostasis > ubiquitin-proteasome system > 26S proteasome > 20S core particle > assembly > assembly factor (PA200) (1)

Protein homeostasis > ubiquitin-proteasome system > 26S proteasome > 20S core particle > assembly > PAC1-PAC2 assembly chaperone dimer (2):
- csav3_7g010150
- csav3_5g018880

Protein homeostasis > ubiquitin-proteasome system > 26S proteasome > 20S core particle > assembly > PAC3-PAC4 assembly chaperone dimer (2):
- csav3_4g025810
- csav3_5g027340

Protein homeostasis > ubiquitin-proteasome system > 26S proteasome > 20S core particle > assembly > assembly factor (UMP1) (1):
csav3_5g039100

Protein homeostasis > ubiquitin-proteasome system > 26S proteasome > 20S core particle > assembly > assembly factor (PA200) (1):
- csav3_3g003990
